# Carbohydrate metabolism > starch metabolism > degradation > maltose metabolism

Organism: Solanum lycopersicum
Source: MapMan bin assignment (MapMan store resource 539)

Carbohydrate metabolism > starch metabolism > degradation > maltose metabolism > cytosolic glucanotransferase (DPE2) (1):
LOC101253841

Carbohydrate metabolism > starch metabolism > degradation > maltose metabolism > cytosolic alpha-glucan phosphorylase (2):
- LOC101261874 (uncharacterized LOC101261874)
- LOC101244113 (alpha-glucan phosphorylase, H isozyme)

Identifier: 3.2.3.5
Parent bin: Carbohydrate metabolism > starch metabolism > degradation
Child terms with annotated genes: Carbohydrate metabolism > starch metabolism > degradation > maltose metabolism > cytosolic glucanotransferase (DPE2) (1); Carbohydrate metabolism > starch metabolism > degradation > maltose metabolism > cytosolic alpha-glucan phosphorylase (2)
